MapMan bin: Chromatin organisation > chromatin remodeling complexes > ATPase core components > Snf2-like group
Species: Galdieria sulphuraria
Database: MapMan bin assignment (Mercator4 X4, Ensembl Plants 39)
Identifier: 12.4.1.1
Parent bin: Chromatin organisation > chromatin remodeling complexes > ATPase core components
Child terms with annotated genes: Chromatin organisation > chromatin remodeling complexes > ATPase core components > Snf2-like group > Chd1 chromatin remodeling factor (1); Chromatin organisation > chromatin remodeling complexes > ATPase core components > Snf2-like group > Snf2 chromatin remodeling factor (1); Chromatin organisation > chromatin remodeling complexes > ATPase core components > Snf2-like group > Iswi chromatin remodeling factor (1)

Chromatin organisation > chromatin remodeling complexes > ATPase core components > Snf2-like group > Chd1 chromatin remodeling factor (1):
Gasu_59610

Chromatin organisation > chromatin remodeling complexes > ATPase core components > Snf2-like group > Snf2 chromatin remodeling factor (1):
Gasu_50140

Chromatin organisation > chromatin remodeling complexes > ATPase core components > Snf2-like group > Iswi chromatin remodeling factor (1):
Gasu_38440
